Organism: Gouania willdenowi. Proteins placed by automatic annotation (unreviewed entries).

Sub-pathway: D-glyceraldehyde 3-phosphate and acetaldehyde from 2-deoxy-alpha-D-ribose 1-phosphate
Step 2 of 2: deoxyribose-phosphate aldolase (EC 4.1.2.4). Genes: ENSGWIG00000008393.1 (A0A8C5E3F6)
  2-deoxy-D-ribose 5-phosphate = D-glyceraldehyde 3-phosphate + acetaldehyde [RHEA:12821]

Pathway: 2-deoxy-D-ribose 1-phosphate degradation (carbohydrate degradation) in Gouania willdenowi.
